Pathway: Methane metabolism - Gilliamella apicola
KEGG pathway gap00680
Organism: Gilliamella apicola (Prokaryotes > Bacteria > other Gammaproteobacteria > Gilliamella)
Derived from the reference map by orthology, which does not show that the pathway is active here.
Class: Metabolism > Energy metabolism

Methane is metabolized principally by methanotrophs and methanogens in the global carbon cycle. Methanotrophs consume methane as the only source of carbon, while methanogens produce methane as a metabolic byproduct. Methylotrophs, which are microorganisms that can obtain energy for growth by oxidizing one-carbon compounds, such as methanol and methane, are situated between methanotrophs and methanogens. Methanogens can obtain energy for growth by converting a limited number of substrates to methane under anaerobic conditions. Three types of methanogenic pathways are known: CO2 to methane, methanol to methane, and acetate to methane. Methanogens use 2-mercaptoethanesulfonate (CoM; coenzyme M) as the terminal methyl carrier in methanogenesis and have four enzymes for CoM biosynthesis. Coenzyme B-Coenzyme M heterodisulfide reductase (Hdr), requiring for the final reaction steps of methanogenic pathway, is divided into two types: cytoplasmic HdrABC in most methanogens and membrane-bound HdrED in Methanosarcina species. In methanotrophs and methyltrophs methane is oxidized to form formaldehyde, which is at the diverging point for further oxidation to CO2 for energy source and assimilation for biosynthesis. There are three pathways that convert formaldehyde to C2 or C3 compounds: serine pathway, ribulose monophosphate pathway, and xylulose monophosphate pathway. The first two pathways are found in prokaryotes and the third is found in yeast. As a special case of methylotrophs, various amines can be used as carbon sources in trimethylamine metabolism.

Serine biosynthesis, glycerate-3P => serine (module M00020, complete in this genome):
(1) 3-Phospho-D-glycerate => 3-Phosphonooxypyruvate. 3-Phospho-D-glycerate + NAD+ <=> 3-Phosphonooxypyruvate + NADH + H+ (R01513, EC 1.1.1.95). Catalysed by D-3-phosphoglycerate dehydrogenase / 2-oxoglutarate reductase: GAPWK_0318, GAPWK_2659.
(2) 3-Phosphonooxypyruvate => O-Phospho-L-serine. O-Phospho-L-serine + 2-Oxoglutarate <=> 3-Phosphonooxypyruvate + L-Glutamate (R04173, EC 2.6.1.52). Catalysed by phosphoserine aminotransferase: GAPWK_1372.
(3) O-Phospho-L-serine => L-Serine. O-Phospho-L-serine + H2O <=> L-Serine + Orthophosphate (R00582, EC 3.1.3.3). Catalysed by phosphoserine phosphatase: GAPWK_2508.

Formaldehyde assimilation, ribulose monophosphate pathway (module M00345, partly present):
(1) D-Ribulose 5-phosphate + Formaldehyde => D-arabino-Hex-3-ulose 6-phosphate. Reaction R05338. No gene is listed for this step.
(2) D-arabino-Hex-3-ulose 6-phosphate <=> D-Fructose 6-phosphate (R05339, EC 5.3.1.27). Catalysed by 6-phospho-3-hexuloisomerase: GAPWK_2238.
(3) D-Fructose 6-phosphate => D-Fructose 1,6-bisphosphate. ATP + D-Fructose 6-phosphate <=> ADP + D-Fructose 1,6-bisphosphate (R00756, EC 2.7.1.11). Catalysed by 6-phosphofructokinase 1: GAPWK_0274.
(4) D-Fructose 1,6-bisphosphate <=> D-Glyceraldehyde 3-phosphate. D-Fructose 1,6-bisphosphate <=> Glycerone phosphate + D-Glyceraldehyde 3-phosphate (R01068, EC 4.1.2.13). Catalysed by fructose-bisphosphate aldolase, class II: GAPWK_1998, GAPWK_2450.

Further reactions:
  Glycine => L-Serine. 5,10-Methylenetetrahydrofolate + Glycine + H2O <=> Tetrahydrofolate + L-Serine (R00945, EC 2.1.2.1). Catalysed by glycine hydroxymethyltransferase: GAPWK_2111.
  2-Phospho-D-glycerate <=> Phosphoenolpyruvate. 2-Phospho-D-glycerate <=> Phosphoenolpyruvate + H2O (R00658, EC 4.2.1.11). Catalysed by enolase 1/2/3: GAPWK_1021.
  Phosphoenolpyruvate => Oxaloacetate. Orthophosphate + Oxaloacetate <=> H2O + Phosphoenolpyruvate + CO2 (R00345, EC 4.1.1.31). Catalysed by phosphoenolpyruvate carboxylase: GAPWK_2387.
  Acetate <=> Acetyl phosphate. ATP + Acetate <=> ADP + Acetyl phosphate (R00315, EC 2.7.2.1). Catalysed by acetate kinase: GAPWK_1615.
  Acetyl phosphate <=> Acetyl-CoA. Acetyl-CoA + Orthophosphate <=> CoA + Acetyl phosphate (R00230, EC 2.3.1.8). Catalysed by phosphate acetyltransferase: GAPWK_1614.
  L-Serine => 5,10-Methylenetetrahydromethanopterin. L-Serine + 5,6,7,8-Tetrahydromethanopterin <=> 5,10-Methylenetetrahydromethanopterin + Glycine + H2O (R09099, EC 2.1.2.1). Catalysed by glycine hydroxymethyltransferase: GAPWK_2111.
  2-Phospho-D-glycerate <=> 3-Phospho-D-glycerate (R01518, EC 5.4.2.11). Catalysed by 2,3-bisphosphoglycerate-dependent phosphoglycerate mutase: GAPWK_1794.
  Formate => CO2. Formate + NAD+ <=> H+ + CO2 + NADH (R00519, EC 1.17.1.9). Catalysed by formate dehydrogenase major subunit: GAPWK_2522; formate dehydrogenase subunit gamma: GAPWK_2524.

Modules complete in this genome:
  Serine biosynthesis, glycerate-3P => serine (M00020)
